Vradi06g09920 targets
Vigna radiata, PlantRegMap

Method: promoter scan with the factor's binding motif, no further support

Genes with the motif in their promoter (111):
Vradi0043s00040, Vradi06g13570, Vradi0091s00230, Vradi02g05050, Vradi0131s00140, Vradi0417s00040, Vradi2617s00010, Vradi0450s00080, Vradi05g00980, Vradi08g13670, Vradi02g13330, Vradi07g06470, Vradi08g09120, Vradi01g04170, Vradi0091s00030, Vradi0222s00090, Vradi06g09550, Vradi08g05790, Vradi05g07240, Vradi08g21450, Vradi0091s00080, Vradi05g11600, Vradi03g10090, Vradi08g11920, Vradi06g00120,
Vradi07g01920, Vradi05g10030, Vradi06g08710, Vradi07g25740, Vradi0377s00080, Vradi0201s00030, Vradi07g12750, Vradi01g01690, Vradi05g07230, Vradi07g14050, Vradi01g12390, Vradi04g01070, Vradi05g00970, Vradi10g09450, Vradi06g16740, Vradi03g06490, Vradi05g03990, Vradi10g01890, Vradi02g09950, Vradi0281s00100, Vradi09g08620, Vradi07g27070, Vradi07g20720, Vradi06g09590, Vradi06g05440,
Vradi06g14370, Vradi02g06920, Vradi09g02150, Vradi01g07890, Vradi01g13500, Vradi08g19600, Vradi07g09100, Vradi03g01570, Vradi04g00210, Vradi0137s00230, Vradi0433s00020, Vradi11g00720, Vradi09g03010, Vradi0073s00350, Vradi0201s00040, Vradi11g10300, Vradi09g08420, Vradi0167s00010, Vradi05g19780, Vradi0259s00050, Vradi0235s00070, Vradi0007s00700, Vradi0234s00080, Vradi0158s00350, Vradi05g01870,
Vradi08g11910, Vradi0294s00050, Vradi01g11090, Vradi0179s00420, Vradi05g12870, Vradi10g05060, Vradi0952s00010, Vradi0158s00270, Vradi02g05780, Vradi04g11330, Vradi06g03720, Vradi10g11500, Vradi04g03520, Vradi07g23830, Vradi09g02030, Vradi08g09050, Vradi06g08770, Vradi0438s00030, Vradi10g00030, Vradi02g09620, Vradi0149s00200, Vradi09g09120, Vradi03g00820, Vradi07g02620, Vradi05g19200,
Vradi01g06220, Vradi06g14360, Vradi04g04440, Vradi01g01960, Vradi02g11990, Vradi09g08740, Vradi0131s00010, Vradi06g00520, Vradi10g05050, Vradi0394s00070, Vradi05g11320
